Alpha-ribazole biosynthesis in Sulfitobacter noctilucicola

Class: Nucleoside biosynthesis. Proteins placed by automatic annotation (unreviewed entries).

Sub-pathway: alpha-ribazole from 5,6-dimethylbenzimidazole
Step 1 of 2: nicotinate-nucleotide--dimethylbenzimidazole phosphoribosyltransferase (EC 2.4.2.21). Genes: cobT (GGR93_003172, A0A7W6MAI2)
  5,6-dimethylbenzimidazole + nicotinate beta-D-ribonucleotide = alpha-ribazole 5'-phosphate + nicotinate + H(+) [RHEA:11196]
